MapMan bin: Photosynthesis > photophosphorylation > chlororespiration > NADH dehydrogenase-like (NDH) complex > assembly and maintenance > Cpn60 chaperonin heterodimer
Species: Tripterygium wilfordii
Database: MapMan bin assignment (PLAZA 5.0)
Identifier: 1.1.8.1.6.2
Parent bin: Photosynthesis > photophosphorylation > chlororespiration > NADH dehydrogenase-like (NDH) complex > assembly and maintenance
Child terms with annotated genes: Photosynthesis > photophosphorylation > chlororespiration > NADH dehydrogenase-like (NDH) complex > assembly and maintenance > Cpn60 chaperonin heterodimer > subunit alpha (3); Photosynthesis > photophosphorylation > chlororespiration > NADH dehydrogenase-like (NDH) complex > assembly and maintenance > Cpn60 chaperonin heterodimer > subunit beta (4)

Photosynthesis > photophosphorylation > chlororespiration > NADH dehydrogenase-like (NDH) complex > assembly and maintenance > Cpn60 chaperonin heterodimer > subunit alpha (3):
TWI38G2032, TWI75G0975, TWI79G0720

Photosynthesis > photophosphorylation > chlororespiration > NADH dehydrogenase-like (NDH) complex > assembly and maintenance > Cpn60 chaperonin heterodimer > subunit beta (4):
TWI34G1642, TWI79G0284, TWI32G0362, TWI60G0468
